L-cysteine biosynthesis in Gossypium gossypioides

Class: Amino-acid biosynthesis. Proteins placed by automatic annotation (unreviewed entries).

Sub-pathway: L-cysteine from L-serine
Step 1 of 2: serine O-acetyltransferase (EC 2.3.1.30). Genes: Gogos_001382 (A0A7J9CVV4)
  L-serine + acetyl-CoA = O-acetyl-L-serine + CoA [RHEA:24560]
